# Photosynthesis > photophosphorylation > photosystem II > PS-II complex

Organism: Musa acuminata
Source: MapMan bin assignment (PLAZA 5.0)

Photosynthesis > photophosphorylation > photosystem II > PS-II complex > component PsbTn (4):
Ma04_g06900 Ma04_g13870 Ma03_g30930 Ma04_g11080

Photosynthesis > photophosphorylation > photosystem II > PS-II complex > component PsbW (2):
Ma04_g27610, Ma07_g07600

Photosynthesis > photophosphorylation > photosystem II > PS-II complex > component PsbX (2):
Ma03_g07810, Ma06_g07910

Photosynthesis > photophosphorylation > photosystem II > PS-II complex > component PsbY (3):
Ma06_g30010, Ma02_g13540, Ma08_g29270

Photosynthesis > photophosphorylation > photosystem II > PS-II complex > oxygen-evolving center (OEC) extrinsic components (5):
Ma09_g25190 Ma04_g30440 Ma08_g03860 Ma09_g26690 Ma07_g08010

Photosynthesis > photophosphorylation > photosystem II > PS-II complex > component PsbR (1):
Ma09_g31020

Identifier: 1.1.1.2
Parent bin: Photosynthesis > photophosphorylation > photosystem II
Child terms with annotated genes: Photosynthesis > photophosphorylation > photosystem II > PS-II complex > component PsbTn (4); Photosynthesis > photophosphorylation > photosystem II > PS-II complex > component PsbW (2); Photosynthesis > photophosphorylation > photosystem II > PS-II complex > component PsbX (2); Photosynthesis > photophosphorylation > photosystem II > PS-II complex > component PsbY (3); Photosynthesis > photophosphorylation > photosystem II > PS-II complex > oxygen-evolving center (OEC) extrinsic components (5); Photosynthesis > photophosphorylation > photosystem II > PS-II complex > component PsbR (1)
